L-valine biosynthesis in Metallibacterium scheffleri

Class: Amino-acid biosynthesis. Proteins placed by automatic annotation (unreviewed entries).

Sub-pathway: L-valine from pyruvate
Step 1 of 4: acetolactate synthase (EC 2.2.1.6). Genes: B1806_13430 (A0A4S3KHL5)
  2 pyruvate + H(+) = (2S)-2-acetolactate + CO2 [RHEA:25249]
Step 2 of 4: ketol-acid reductoisomerase (NADP(+)) (EC 1.1.1.86); ketol-acid reductoisomerase [NAD(P)(+)] (EC 1.1.1.383). Genes: ilvC (B1806_13425, A0A4S3KHR9)
  (2R)-2,3-dihydroxy-3-methylbutanoate + NADP(+) = (2S)-2-acetolactate + NADPH + H(+) [RHEA:22068]
  (2R,3R)-2,3-dihydroxy-3-methylpentanoate + NADP(+) = (S)-2-ethyl-2-hydroxy-3-oxobutanoate + NADPH + H(+) [RHEA:13493]
Step 3 of 4: dihydroxy-acid dehydratase (EC 4.2.1.9). Genes: ilvD (B1806_13420, A0A4S3KIS8)
  (2R)-2,3-dihydroxy-3-methylbutanoate = 3-methyl-2-oxobutanoate + H2O [RHEA:24809]
  (2R,3R)-2,3-dihydroxy-3-methylpentanoate = (S)-3-methyl-2-oxopentanoate + H2O [RHEA:27694]
Step 4 of 4: branched-chain-amino-acid transaminase (EC 2.6.1.42). Genes: ilvE (B1806_02075, A0A4S3KS69)
  L-leucine + 2-oxoglutarate = 4-methyl-2-oxopentanoate + L-glutamate [RHEA:18321]
  L-isoleucine + 2-oxoglutarate = (S)-3-methyl-2-oxopentanoate + L-glutamate [RHEA:24801]
  L-valine + 2-oxoglutarate = 3-methyl-2-oxobutanoate + L-glutamate [RHEA:24813]
Step 4 of 4: branched-chain-amino-acid transaminase (EC 2.6.1.42). Genes: ilvE (B1806_13400, A0A4S3KHL4)
  L-leucine + 2-oxoglutarate = 4-methyl-2-oxopentanoate + L-glutamate [RHEA:18321]
  L-valine + 2-oxoglutarate = 3-methyl-2-oxobutanoate + L-glutamate [RHEA:24813]
  L-isoleucine + 2-oxoglutarate = (S)-3-methyl-2-oxopentanoate + L-glutamate [RHEA:24801]
